# Vesicle trafficking > post-Golgi trafficking

Organism: Trifolium pratense
Source: MapMan bin assignment (PLAZA 5.0)

Vesicle trafficking > post-Golgi trafficking > clathrin coated vesicle (CCV) machinery (60):
- TPR.G11152
- TPR.G11199
- TPR.G11864
- TPR.G11985
- TPR.G12405
- TPR.G12434
- TPR.G12913
- TPR.G1337
- TPR.G13481
- TPR.G14264
- TPR.G14825
- TPR.G15758
- TPR.G16030
- TPR.G1623
- TPR.G17798
- TPR.G18637
- TPR.G19005
- TPR.G19029
- TPR.G19726
- TPR.G20156
- TPR.G22221
- TPR.G22570
- TPR.G24117
- TPR.G24126
- TPR.G25458
- TPR.G25875
- TPR.G28123
- TPR.G29026
- TPR.G29035
- TPR.G29172
- TPR.G29173
- TPR.G31102
- TPR.G3122
- TPR.G31226
- TPR.G31964
- TPR.G32134
- TPR.G32325
- TPR.G32382
- TPR.G32710
- TPR.G33429
- TPR.G33561
- TPR.G34136
- TPR.G34659
- TPR.G34776
- TPR.G3490
- TPR.G36811
- TPR.G37379
- TPR.G38237
- TPR.G38280
- TPR.G38449
- TPR.G38741
- TPR.G5055
- TPR.G5099
- TPR.G5407
- TPR.G5434
- TPR.G5988
- TPR.G7843
- TPR.G8371
- TPR.G9000
- TPR.G9564

Vesicle trafficking > post-Golgi trafficking > coat protein recruiting (33):
TPR.G28244, TPR.G8691, TPR.G39564, TPR.G19891, TPR.G30576, TPR.G4080, TPR.G2873, TPR.G16379, TPR.G5350, TPR.G37912, TPR.G21588, TPR.G26953, TPR.G27930, TPR.G4572, TPR.G3041, TPR.G35245, TPR.G32871, TPR.G21553, TPR.G21088, TPR.G22815, TPR.G12643, TPR.G18631, TPR.G34271, TPR.G28246, TPR.G26328,
TPR.G8715, TPR.G37947, TPR.G21094, TPR.G26865, TPR.G21736, TPR.G27294, TPR.G12802, TPR.G22893

Vesicle trafficking > post-Golgi trafficking > vacuolar protein sorting (10):
TPR.G8319, TPR.G23493, TPR.G27431, TPR.G28733, TPR.G20148, TPR.G23505, TPR.G18729, TPR.G27137, TPR.G40253, TPR.G14127

Vesicle trafficking > post-Golgi trafficking > vesicle tethering (135):
TPR.G10262, TPR.G10283, TPR.G10285, TPR.G10298, TPR.G10432, TPR.G10474, TPR.G10481, TPR.G1054, TPR.G10551, TPR.G11547, TPR.G11776, TPR.G11808, TPR.G11959, TPR.G12057, TPR.G12775, TPR.G13573, TPR.G13579, TPR.G13585, TPR.G13595, TPR.G13762, TPR.G1406, TPR.G14698, TPR.G1470, TPR.G15072, TPR.G15637,
TPR.G16009, TPR.G16066, TPR.G16191, TPR.G16488, TPR.G16695, TPR.G16790, TPR.G17036, TPR.G17362, TPR.G17679, TPR.G17836, TPR.G18168, TPR.G18385, TPR.G19188, TPR.G19250, TPR.G19709, TPR.G19758, TPR.G19826, TPR.G19969, TPR.G19985, TPR.G20801, TPR.G21018, TPR.G2117, TPR.G2136, TPR.G21387, TPR.G21458,
TPR.G21623, TPR.G21711, TPR.G21723, TPR.G21744, TPR.G22289, TPR.G2244, TPR.G22668, TPR.G22881, TPR.G24542, TPR.G24681, TPR.G25095, TPR.G25270, TPR.G25645, TPR.G25735, TPR.G25865, TPR.G25876, TPR.G26159, TPR.G26469, TPR.G26493, TPR.G27151, TPR.G27868, TPR.G27924, TPR.G28235, TPR.G2825, TPR.G28496,
TPR.G2874, TPR.G28797, TPR.G29310, TPR.G29569, TPR.G303, TPR.G30435, TPR.G31289, TPR.G31565, TPR.G3158, TPR.G31892, TPR.G31948, TPR.G32114, TPR.G32950, TPR.G33257, TPR.G33307, TPR.G33615, TPR.G33685, TPR.G34220, TPR.G34850, TPR.G34978, TPR.G35043, TPR.G35046, TPR.G35076, TPR.G35439, TPR.G35491,
TPR.G35658, TPR.G35712, TPR.G35725, TPR.G35781, TPR.G37213, TPR.G37270, TPR.G37279, TPR.G37417, TPR.G37748, TPR.G3804, TPR.G38909, TPR.G38939, TPR.G39014, TPR.G39534, TPR.G40835, TPR.G4118, TPR.G4395, TPR.G4709, TPR.G5176, TPR.G5253, TPR.G5318, TPR.G5746, TPR.G6192, TPR.G6220, TPR.G6265,
TPR.G6373, TPR.G6404, TPR.G6502, TPR.G6517, TPR.G6599, TPR.G6750, TPR.G7906, TPR.G7915, TPR.G7946, TPR.G8696

Vesicle trafficking > post-Golgi trafficking > target membrane fusion (78):
- TPR.G26190
- TPR.G2788
- TPR.G38423
- TPR.G27242
- TPR.G39081
- TPR.G31208
- TPR.G9608
- TPR.G18650
- TPR.G2376
- TPR.G28642
- TPR.G31288
- TPR.G14240
- TPR.G36075
- TPR.G17140
- TPR.G16115
- TPR.G18664
- TPR.G12171
- TPR.G3337
- TPR.G12410
- TPR.G2479
- TPR.G15293
- TPR.G15280
- TPR.G9149
- TPR.G17490
- TPR.G14950
- TPR.G24818
- TPR.G27545
- TPR.G28043
- TPR.G30646
- TPR.G36774
- TPR.G33765
- TPR.G27366
- TPR.G20200
- TPR.G4177
- TPR.G37572
- TPR.G27565
- TPR.G4984
- TPR.G12623
- TPR.G16414
- TPR.G33100
- TPR.G25991
- TPR.G17506
- TPR.G8769
- TPR.G14738
- TPR.G33895
- TPR.G15862
- TPR.G620
- TPR.G19364
- TPR.G8412
- TPR.G9145
- TPR.G32402
- TPR.G20980
- TPR.G8084
- TPR.G29515
- TPR.G27934
- TPR.G14334
- TPR.G12393
- TPR.G18763
- TPR.G19142
- TPR.G2816
- TPR.G24422
- TPR.G18275
- TPR.G2018
- TPR.G5120
- TPR.G15283
- TPR.G13734
- TPR.G17218
- TPR.G1154
- TPR.G16679
- TPR.G5633
- TPR.G38755
- TPR.G6376
- TPR.G31660
- TPR.G12201
- TPR.G25910
- TPR.G29444
- TPR.G19950
- TPR.G11592

Identifier: 22.3
Parent bin: Vesicle trafficking
Child terms with annotated genes: Vesicle trafficking > post-Golgi trafficking > clathrin coated vesicle (CCV) machinery (60); Vesicle trafficking > post-Golgi trafficking > coat protein recruiting (33); Vesicle trafficking > post-Golgi trafficking > vacuolar protein sorting (10); Vesicle trafficking > post-Golgi trafficking > vesicle tethering (135); Vesicle trafficking > post-Golgi trafficking > target membrane fusion (78)
